Organism: Streptococcus pneumoniae TIGR4. Proteins placed by automatic annotation (unreviewed entries).

Sub-pathway: (R,R)-butane-2,3-diol from pyruvate
Step 2 of 3: acetolactate decarboxylase (EC 4.1.1.5). Genes: aldB (SP_1392, A0A0H2UQI9)
  (2S)-2-acetolactate + H(+) = (R)-acetoin + CO2 [RHEA:21580]

Pathway: (R,R)-butane-2,3-diol biosynthesis (polyol metabolism) in Streptococcus pneumoniae TIGR4.
